Iron-sulfur cluster biosynthesis in Zoogloea ramigera

Class: Cofactor biosynthesis. Proteins placed by automatic annotation (unreviewed entries).

Member: cysteine desulfurase (EC 2.8.1.7). Genes: iscS (ZRA01_03130, A0A4Y4CUG8)
  (sulfur carrier)-H + L-cysteine = (sulfur carrier)-SH + L-alanine [RHEA:43892]
